Pathway: Xylene degradation - Phycicoccus endophyticus
KEGG pathway pei00622
Organism: Phycicoccus endophyticus (Prokaryotes > Bacteria > Actinomycetota > Phycicoccus)
Derived from the reference map by orthology, which does not show that the pathway is active here.
Class: Metabolism > Xenobiotics biodegradation and metabolism

Reactions:
  2-Hydroxy-2,4-pentadienoate => 4-Hydroxy-2-oxopentanoate. 2-Hydroxy-2,4-pentadienoate + H2O <=> 4-Hydroxy-2-oxopentanoate (R02601, EC 4.2.1.80). Catalysed by 2-keto-4-pentenoate hydratase: H9L10_13705.
  4-Hydroxy-2-oxopentanoate => Pyruvate + Acetaldehyde. Acetaldehyde + Pyruvate <=> 4-Hydroxy-2-oxopentanoate (R00750, EC 4.1.3.39). Catalysed by 4-hydroxy 2-oxovalerate aldolase: dmpG (H9L10_13715).
  4-Methylcatechol => 2-Hydroxy-5-methyl-cis,cis-muconic semialdehyde. 4-Methylcatechol + Oxygen <=> 2-Hydroxy-5-methyl-cis,cis-muconic semialdehyde (R05295, EC 1.13.11.2). Catalysed by catechol 2,3-dioxygenase: H9L10_13685.
  2-Hydroxy-5-methyl-cis,cis-muconic semialdehyde => 2-Hydroxy-5-methyl-cis,cis-muconate. 2-Hydroxy-5-methyl-cis,cis-muconic semialdehyde + NAD+ + H2O <=> 2-Hydroxy-5-methyl-cis,cis-muconate + NADH + H+ (R05353, EC 1.2.1.85). Catalysed by aminomuconate-semialdehyde/2-hydroxymuconate-6-semialdehyde dehydrogenase: H9L10_13730.
  2-Hydroxy-5-methyl-cis,cis-muconate <=> 2-Oxo-5-methyl-cis-muconate (R05389, EC 5.3.2.6). Catalysed by 4-oxalocrotonate tautomerase: H9L10_13725.
  2-Oxo-5-methyl-cis-muconate => 2-Hydroxy-cis-hex-2,4-dienoate. 2-Oxo-5-methyl-cis-muconate <=> 2-Hydroxy-cis-hex-2,4-dienoate + CO2 (R05374, EC 4.1.1.77). Catalysed by 2-oxo-3-hexenedioate decarboxylase: H9L10_13720.
  2,3-Dihydroxytoluene => 2-Hydroxy-6-keto-2,4-heptadienoate. 2,3-Dihydroxytoluene + Oxygen <=> 2-Hydroxy-6-keto-2,4-heptadienoate (R04089, EC 1.13.11.2). Catalysed by catechol 2,3-dioxygenase: H9L10_13685.
